MapMan bin: RNA biosynthesis > RNA polymerase II-dependent transcription > transcription initiation > TFIIe basal transcription factor heterodimer > subunit alpha
Species: Oryza alta
Database: MapMan bin assignment (PLAZA 5.0)
Identifier: 15.3.3.3.1
Parent bin: RNA biosynthesis > RNA polymerase II-dependent transcription > transcription initiation > TFIIe basal transcription factor heterodimer

Genes assigned to this bin (4):
- GWHGAZTO013589
- GWHGAZTO048085
- GWHGAZTO062554
- GWHGAZTO094649
